Nucleotide metabolism > purines > salvage pathway
Manihot esculenta, MapMan bin assignment (MapMan store resource 540)

Identifier: 6.1.3
Parent bin: Nucleotide metabolism > purines
Child terms with annotated genes: Nucleotide metabolism > purines > salvage pathway > adenine phosphoribosyltransferase (APT) (8); Nucleotide metabolism > purines > salvage pathway > hypoxanthine/guanine phosphoribosyltransferase (HPRT) (1); Nucleotide metabolism > purines > salvage pathway > adenosine kinase (ADK) (2)

Nucleotide metabolism > purines > salvage pathway > adenine phosphoribosyltransferase (APT) (8):
LOC110603683, LOC110606218, LOC110611218, LOC110612764, LOC110615774, LOC110626071, LOC110628940, manes.18g045400

Nucleotide metabolism > purines > salvage pathway > hypoxanthine/guanine phosphoribosyltransferase (HPRT) (1):
- LOC110606118 (hypoxanthine-guanine phosphoribosyltransferase)

Nucleotide metabolism > purines > salvage pathway > adenosine kinase (ADK) (2):
- LOC110618703 (adenosine kinase 2)
- LOC110625074 (adenosine kinase 2)
